A KEGG organism pathway
Organism: Natrinema zhouii (Prokaryotes > Archaea > Methanobacteriota > Natrinema)
Projected from a reference pathway through KEGG orthologs, so not all of it need apply to this organism.

[Reaction sequence 1 (genes listed for only part of it)]
(1) L-Glutamate => 4-Aminobutanoate. Reaction R00261. No gene is listed for this step.
(2) 4-Aminobutanoate <=> Succinate semialdehyde. 4-Aminobutanoate + 2-Oxoglutarate <=> Succinate semialdehyde + L-Glutamate (R01648, EC 2.6.1.19). Catalysed by 4-aminobutyrate aminotransferase: HYG81_14255, HYG81_07015.
(3) Succinate semialdehyde => Succinate. Succinate semialdehyde + NAD+ + H2O <=> Succinate + NADH + H+ (R00713, EC 1.2.1.16). Catalysed by succinate-semialdehyde dehydrogenase / glutarate-semialdehyde dehydrogenase: HYG81_16675, HYG81_00500. Alternatively: Succinate semialdehyde + NADP+ + H2O <=> Succinate + NADPH + H+ (R00714, EC 1.2.1.16, 1.2.1.79). Catalysed by succinate-semialdehyde dehydrogenase / glutarate-semialdehyde dehydrogenase: HYG81_16675, HYG81_00500.

[Further reactions]
  L-Glutamate <=> Ammonia + 2-Oxoglutarate. L-Glutamate + NAD+ + H2O <=> 2-Oxoglutarate + Ammonia + NADH + H+ (R00243, EC 1.4.1.3). Catalysed by glutamate dehydrogenase (NAD(P)+): HYG81_16655, HYG81_20830, HYG81_21010, HYG81_21910, HYG81_05140, HYG81_06975.
  L-Glutamate <=> Ammonia + 2-Oxoglutarate. L-Glutamate + NADP+ + H2O <=> 2-Oxoglutarate + Ammonia + NADPH + H+ (R00248, EC 1.4.1.3). Catalysed by glutamate dehydrogenase (NAD(P)+): HYG81_16655, HYG81_20830, HYG81_21010, HYG81_21910, HYG81_05140, HYG81_06975.
  L-Glutamate => L-Glutamine. ATP + L-Glutamate + Ammonia <=> ADP + Orthophosphate + L-Glutamine (R00253, EC 6.3.1.2). Catalysed by glutamine synthetase: glnA (HYG81_08590), glnA (HYG81_05335).
  L-Glutamine => Ammonia + L-Glutamate. L-Glutamine + H2O <=> L-Glutamate + Ammonia (R00256, EC 3.5.1.2, 6.3.5.5). Catalysed by carbamoyl-phosphate synthase large subunit: carB (HYG81_07820); carbamoyl-phosphate synthase small subunit: carA (HYG81_12295); phosphoribosylformylglycinamidine synthase subunit PurQ / glutaminase: purQ (HYG81_13935).
  L-Glutamine => Carbamoyl phosphate. 2 ATP + L-Glutamine + HCO3- + H2O <=> 2 ADP + Orthophosphate + L-Glutamate + Carbamoyl phosphate (R00575, EC 6.3.5.5). Catalysed by carbamoyl-phosphate synthase large subunit: carB; carbamoyl-phosphate synthase small subunit: carA.
  L-Glutamine => D-Glucosamine 6-phosphate. L-Glutamine + D-Fructose 6-phosphate <=> L-Glutamate + D-Glucosamine 6-phosphate (R00768, EC 2.6.1.16). Catalysed by glutamine---fructose-6-phosphate transaminase (isomerizing): glmS (HYG81_17335), glmS (HYG81_03765), glmS (HYG81_03900), glmS (HYG81_05505).
  L-Glutamine => 5-Phosphoribosylamine. 5-Phosphoribosylamine + Diphosphate + L-Glutamate <=> L-Glutamine + 5-Phospho-alpha-D-ribose 1-diphosphate + H2O (R01072, EC 2.4.2.14). Catalysed by amidophosphoribosyltransferase: purF (HYG81_03235).
  Pyruvate => L-Alanine. L-Alanine + NAD+ + H2O <=> Pyruvate + Ammonia + NADH + H+ (R00396, EC 1.4.1.1). Catalysed by alanine dehydrogenase: HYG81_09655, HYG81_21080.
  L-Alanine => Pyruvate. L-Alanine + Glyoxylate <=> Pyruvate + Glycine (R00369, EC 2.6.1.44). Catalysed by alanine-glyoxylate transaminase / serine-glyoxylate transaminase / serine-pyruvate transaminase: HYG81_00135.
  L-Aspartate <=> Oxaloacetate. L-Aspartate + 2-Oxoglutarate <=> Oxaloacetate + L-Glutamate (R00355, EC 2.6.1.1). Catalysed by aspartate aminotransferase: HYG81_17220, HYG81_02405, HYG81_03205.
  L-Aspartate => Oxaloacetate. L-Aspartate + H2O + Oxygen <=> Oxaloacetate + Ammonia + Hydrogen peroxide (R00357, EC 1.4.3.16). Catalysed by L-aspartate oxidase: HYG81_13305.
  L-Asparagine => L-Aspartate. L-Asparagine + H2O <=> L-Aspartate + Ammonia (R00485, EC 3.5.1.1). Catalysed by L-asparaginase: HYG81_21715.
  L-Aspartate <=> L-Asparagine. ATP + L-Aspartate + L-Glutamine + H2O <=> AMP + Diphosphate + L-Asparagine + L-Glutamate (R00578, EC 6.3.5.4). Catalysed by asparagine synthase (glutamine-hydrolysing): HYG81_08335, HYG81_18170, HYG81_21735, HYG81_02055, HYG81_05470.
  L-Aspartate => N6-(1,2-Dicarboxyethyl)-AMP. GTP + IMP + L-Aspartate <=> GDP + Orthophosphate + N6-(1,2-Dicarboxyethyl)-AMP (R01135, EC 6.3.4.4). Catalysed by adenylosuccinate synthase: HYG81_16065.
  N6-(1,2-Dicarboxyethyl)-AMP => Fumarate. N6-(1,2-Dicarboxyethyl)-AMP <=> Fumarate + AMP (R01083, EC 4.3.2.2). Catalysed by adenylosuccinate lyase: purB (HYG81_13175).
  L-Aspartate => N-Carbamoyl-L-aspartate. Carbamoyl phosphate + L-Aspartate <=> Orthophosphate + N-Carbamoyl-L-aspartate (R01397, EC 2.1.3.2). Catalysed by aspartate carbamoyltransferase catalytic subunit: pyrB (HYG81_14145); aspartate carbamoyltransferase regulatory subunit: pyrI (HYG81_14140).
  L-Aspartate => N-(L-Arginino)succinate. ATP + L-Citrulline + L-Aspartate <=> AMP + Diphosphate + N-(L-Arginino)succinate (R01954, EC 6.3.4.5). Catalysed by argininosuccinate synthase: HYG81_11405.
  N-(L-Arginino)succinate => Fumarate. N-(L-Arginino)succinate <=> Fumarate + L-Arginine (R01086, EC 4.3.2.1). Catalysed by argininosuccinate lyase: argH (HYG81_11410).

Name of this pathway: Alanine, aspartate and glutamate metabolism - Natrinema zhouii
KEGG pathway nay00250
Class: Metabolism > Amino acid metabolism
